Glycine biosynthesis in Pseudomonas fildesensis

Class: Amino-acid biosynthesis. Proteins placed by automatic annotation (unreviewed entries).

Sub-pathway: glycine from L-serine
Step 1 of 1: glycine hydroxymethyltransferase (EC 2.1.2.1). Genes: glyA (ACR52_06960, A0A0J8G0S7), glyA (ACR52_12760, A0A0J8IUG9)
  (6R)-5,10-methylene-5,6,7,8-tetrahydrofolate + glycine + H2O = (6S)-5,6,7,8-tetrahydrofolate + L-serine [RHEA:15481]
